L-Nδ-acetylornithine biosynthesis

Organism: Zea mays NC358
Source: MaizeGDB_E2P2_NC358 E2P2 pathway table (computationally predicted pathway/genome database)

Identifier: PWY-6922
Synonyms: L-N5-acetylornithine biosynthesis; Nδ-acetyl-L-ornithine biosynthesis; L-N-delta-acetylornithine biosynthesis; L-N-delta-acetylornithine biosynthesis; Nδ-acetyl-L-ornithine biosynthesis; L-N5-acetylornithine biosynthesis
Pathway class: L-Ornithine Biosynthesis
Evidence in the reference record: experimental
References: PMID 21917546

Summary (from the reference record of this pathway):
General Background Plants produce a number of non-standard amino acids that are not incorporated into proteins, including L-Nδ-acetylornithine [PMID 11354600, 12720365, 21917546]. Although some of these amino acids participate in primary metabolism, others may play a role in plant defense by directly causing harm to the attacking pathogen or herbivore or by making nitrogen less available to it (see refs in [PMID 21917546]). Elevated levels of L-Nδ-acetylornithine are produced in response to attack by several different insects, as well as the volatile phytohormone methyl jasmonate (MeJA) in Arabidopsis, and this compound can be detected in phloem exudates. L-Nδ-acetylornithine appears to act as a defense compound against phloem-feeding herbivores in Arabidopsis thaliana col where its effects may be both direct and indirect [PMID 21917546]. L-Nδ-acetylornithine has been detected in a number of different plants, including 25 ecotypes of Arabidopsis thaliana col. Within its larger taxonomic family, the Brassicaceae, this compound was also detected in Arabidopsis shokei, Arabidopsis suecica, Capsella rubella and Boechera stricta but it was not found in at least nine other related species that were tested including Brassica oleracea, Camelina sativa, and Thellungiella salsuginea [PMID 21917546]. However, L-Nδ-acetylornithine has been reported to exist in a number of other non-Brassicaceae plant species including Corydalis ochotensis, Asplenium nidus, Bistorta bistortoides and in the seeds of legumes such as Medicago truncatula, but its presence in other species, including several grasses, remains controversial [PMID 11809451, 21917546]. Outside of plants, L-Nδ-acetylornithine has been detected in mushrooms and in sea cucumber, but it is unclear how this non-standard amino acid is produced in these organisms. About This Pathway L-Nδ-acetylornithine can be produced from at least three different amino acids, namely, proline, arginine, and glutamate, based on radiotracer studies. It is likely that these are first transformed into the non-standard amino acid L-ornithine before they are acetylated by NATA1 [PMID 21917546]. Up-regulation of the flux through this pathway in Arabidopsis thaliana col appears to be regulated, at least in part, through changes in NATA1 transcript levels since stimuli such as MeJA and insect herbivory appear to cause increased levels of NATA1 expression followed by increased levels of L-Nδ-acetylornithine. There is evidence that L-Nδ-acetylornithine must also be broken down in Arabidopsis, but the catabolic pathway has not been uncovered to date [PMID 21917546].

Reaction steps:
1. L-glutamate + ATP => γ-L-glutamyl 5-phosphate + ADP (EC 2.7.2.11; GLUTKIN-RXN)
   enzyme: glutamate 5-kinase, encoded by Zm00037ab294000, Zm00037ab351600, Zm00037ab371520, Zm00037ab388520
2. γ-L-glutamyl 5-phosphate + NADPH + H+ => L-glutamate 5-semialdehyde + phosphate + NADP+ (EC 1.2.1.41; GLUTSEMIALDEHYDROG-RXN)
   enzyme: glutamate-5-semialdehyde dehydrogenase, encoded by Zm00037ab294000, Zm00037ab351600, Zm00037ab371520, Zm00037ab388520
3. an electron-transfer quinone + L-proline [in] => an electron-transfer quinol + H+ [in] + (S)-1-pyrroline-5-carboxylate [in] (EC 1.5.5.2; RXN-14903; location: inner membrane (sensu Gram-negative Bacteria))
   enzyme: proline dehydrogenase, encoded by Zm00037ab022930, Zm00037ab166930, Zm00037ab395260
4. H+ + H2O + (S)-1-pyrroline-5-carboxylate <=> L-glutamate 5-semialdehyde (SPONTPRO-RXN; spontaneous)
5. L-glutamate + L-glutamate 5-semialdehyde => L-ornithine + 2-oxoglutarate (EC 2.6.1.13; ORNITHINE-GLU-AMINOTRANSFERASE-RXN)
   enzyme: ornithine aminotransferase, encoded by Zm00037ab050810
   follows step 2
6. H2O + L-arginine => urea + L-ornithine (EC 3.5.3.1; ARGINASE-RXN)
   enzyme: arginase, encoded by Zm00037ab423290
7. L-ornithine => L-Nδ-acetylornithine (EC 2.3.1; RXN-12667)
   enzyme: enzyme, encoded by Zm00037ab060590, Zm00037ab060610, Zm00037ab215350, Zm00037ab416850
   follows step 5

Genes (13): Zm00037ab294000, Zm00037ab351600, Zm00037ab371520, Zm00037ab388520, Zm00037ab022930, Zm00037ab166930, Zm00037ab395260, Zm00037ab050810, Zm00037ab423290, Zm00037ab060590, Zm00037ab060610, Zm00037ab215350, Zm00037ab416850
